beta-Alanine metabolism - Kosakonia styphnolobii
KEGG pathway ksy00410
Organism: Kosakonia styphnolobii (Prokaryotes > Bacteria > Enterobacteria > Kosakonia)
Genes are placed on KEGG's reference pathway by orthology. The organism may not use every step.
Only part of this genome's gene assignments is listed here.
Class: Metabolism > Metabolism of other amino acids

## Reactions
Propenoyl-CoA <=> 3-Hydroxypropionyl-CoA. 3-Hydroxypropionyl-CoA <=> Propenoyl-CoA + H2O (R03045, EC 4.2.1.17). Catalysed by 3-hydroxyacyl-CoA dehydrogenase / enoyl-CoA hydratase / 3-hydroxybutyryl-CoA epimerase / enoyl-CoA isomerase: fadB (Q5705_19210).
beta-Alanine => Pantothenate. ATP + (R)-Pantoate + beta-Alanine <=> AMP + Diphosphate + Pantothenate (R02473, EC 6.3.2.1). Catalysed by pantoate--beta-alanine ligase: panC (Q5705_12555).
L-Aspartate => beta-Alanine. L-Aspartate <=> beta-Alanine + CO2 (R00489, EC 4.1.1.11). Catalysed by aspartate 1-decarboxylase: panD (Q5705_12560).
4-Aminobutyraldehyde => 4-Aminobutanoate. 4-Aminobutyraldehyde + NAD+ + H2O <=> 4-Aminobutanoate + NADH + H+ (R02549, EC 1.2.1.19). Catalysed by aminobutyraldehyde dehydrogenase: patD (Q5705_02280).
